Organism: Hordeum vulgare subsp. vulgare
Source: BarleyCyc enzyme list, placed on PMN pathways by enzyme name (computationally predicted pathway/genome database)

Reactions in order:
1. L-glutamate + L-cysteine + ATP => γ-L-glutamyl-L-cysteine + ADP + phosphate + H+ (EC 6.3.2.2)
   no enzyme is linked to this step in the database
2. glycine + γ-L-glutamyl-L-cysteine + ATP => glutathione + ADP + phosphate + H+ (EC 6.3.2.3)
   enzyme: glutathione synthetase, encoded by HORVU.MOREX.r3.5HG0447100, HORVU.MOREX.r3.7HG0730990

Genes (2): HORVU.MOREX.r3.5HG0447100, HORVU.MOREX.r3.7HG0730990

The pathway described above is: glutathione biosynthesis

Identifier: GLUTATHIONESYN-PWY
Pathway class: Reductant Biosynthesis
Part of: γ-glutamyl cycle
Evidence in the reference record: experimental

Summary (from the reference record of this pathway):
General background: The tripeptide thiol glutathione (GSH; L-γ-glutamyl-L-cysteinylglycine) is ubiquitous in the vast majority of organisms. It is considered the most abundant low-molecular weight plant thiol reaching concentrations up to 2-3 mM in the cytoplasm [PMID 11489184]. In plants glutathione is linked to many processes, particularly to such involved in protection against a variety of environmental stresses [PMID 1530873]. Glutathione is an antioxidant that counteracts reactive oxygen species thus reducing oxidative stress. It is recognized as a major player in detoxifying xenobiotics [PMID 16665956] by forming less reactive or storage conjugates catalyzed by GHS S-transferases [PMID 15012285]. Glutathione has also been reported to detoxify air pollutants such as ozone and sulfur dioxide [PMID 16668420]. GHS is discussed as important storage form of reduced sulfur regulating inter-organ sulfur allocation and its biosynthesis seems to be coupled with the sulfate assimilation pathway (see sulfate reduction II (assimilatory)) [PMID 12481075]. Moreover, glutathione appears to act as signaling compound and its homeostasis is crucial for various pathways involved in cellular defense and sulfur metabolism [PMID 11997376]. Another main function of glutathione is to dispose supra-optimal concentrations of heavy metals such as cadmium that might affect enzyme functions and metabolic networks in plants. As a precursor for phytochelatin, the principal metal-binding agent in plants, glutathione is considered a vital component for the detoxification of heavy metals [PMID 16594069] [PMID 11402187]. About the pathway: The biosynthesis of glutathione is universally catalyzed in all organisms by two enzymes, glutamate-cysteine ligase [PMID 7937837] [PMID 15180996] regarded as the rate-limiting step of the pathway [PMID 1112810] and glutathione synthetase [PMID 8612643] [PMID 8914526] [PMID 15302873]. Those two steps comprise the conversion of L- glutamate, L-cysteine, glycine and 2 ATP to glutathione. The regulation of the plant enzymes is unlike those reported from other eucaryotes. For the glutamate-cysteine ligase a conformational change has been observed as means to modify enzyme activities in response to redox conditions. That differs from mammalian enzymes that regulate activity through a regulatory subunit of the enzyme [PMID 15180996].
